Organism: Methyloceanibacter methanicus. Proteins placed by automatic annotation (unreviewed entries).

Other members. Genes: AUC68_14800 (A0A1E3W5Y8)

Pathway: osmoregulated periplasmic glucan (OPG) biosynthesis (glycan metabolism) in Methyloceanibacter methanicus.
